Mannan Metabolism in Methyloferula stellata AR4 AR4T
Subsystem of EMBL GEMs Methyloferula stellata AR4 AR4T, a genome-scale metabolic model of Methyloferula stellata AR4 AR4T. It holds 3 reactions and 1 gene.
The model file names no subsystems; reactions are grouped by the subsystem or pathway that their identifiers have in BiGG, VMH, KEGG or MetaCyc, so a group may be only a fragment of its pathway.

1. Mannase
   H2O + Mannotetraose -> D-Mannose + Mannotriose (beta-1,4)  (cytosol)
   Genes: WP_020176399.1

2. Mannase
   H2O + Mannotriose (beta-1,4) -> D-Mannose + Mannobiose (beta-1,4)  (cytosol)
   Genes: WP_020176399.1

3. Mannase
   H2O + Mannobiose (beta-1,4) -> 2 D-Mannose  (cytosol)
   Genes: WP_020176399.1